Fatty acid beta-oxidation in Candidatus Marinarcus aquaticus

Class: Lipid metabolism. Proteins placed by automatic annotation (unreviewed entries).

Member: long-chain-acyl-CoA dehydrogenase (EC 1.3.8.8); medium-chain acyl-CoA dehydrogenase (EC 1.3.8.7). Genes: CRV04_02075 (A0A4Q0XVX5)
  a long-chain 2,3-saturated fatty acyl-CoA + oxidized [electron-transfer flavoprotein] + H(+) = a long-chain (2E)-enoyl-CoA + reduced [electron-transfer flavoprotein] [RHEA:17721]
  a medium-chain 2,3-saturated fatty acyl-CoA + oxidized [electron-transfer flavoprotein] + H(+) = a medium-chain (2E)-enoyl-CoA + reduced [electron-transfer flavoprotein] [RHEA:14477]
Member: 3-hydroxyacyl-CoA dehydrogenase (EC 1.1.1.35). Genes: CRV04_02080 (A0A4Q0XV21)
  a (3S)-3-hydroxyacyl-CoA + NAD(+) = a 3-oxoacyl-CoA + NADH + H(+) [RHEA:22432]
Other members. Genes: CRV04_11525 (A0A4Q0XQ66)
